AMP biosynthesis via de novo pathway in Mesorhizobium amorphae CCNWGS0123

Class: Purine metabolism. Proteins placed by automatic annotation (unreviewed entries).

Sub-pathway: AMP from IMP
Step 1 of 2: adenylosuccinate synthase (EC 6.3.4.4). Genes: purA (MEA186_14507, G6YAC9)
  IMP + L-aspartate + GTP = N(6)-(1,2-dicarboxyethyl)-AMP + GDP + phosphate + 2 H(+) [RHEA:15753]
Step 2 of 2: adenylosuccinate lyase (EC 4.3.2.2). Genes: MEA186_31311 (G6YJS8)
  N(6)-(1,2-dicarboxyethyl)-AMP = fumarate + AMP [RHEA:16853]
  (2S)-2-[5-amino-1-(5-phospho-beta-D-ribosyl)imidazole-4-carboxamido]succinate = 5-amino-1-(5-phospho-beta-D-ribosyl)imidazole-4-carboxamide + fumarate [RHEA:23920]
